AGORA2 Muricomes intestini DSM 29489: Lysine metabolism
Organism: Muricomes intestini DSM 29489
5 reactions and 5 genes.
Reactions are grouped by the subsystem they have in other AGORA2 strains.

1. N-acetyl-L,L-diaminopimelate deacetylase, EC 3.5.1.47
   H2O + N6-Acetyl-LL-2,6-diaminoheptanedioate ⇌ LL-2,6-Diaminoheptanedioate + Acetate  (cytoplasm)
   Genes: Muricomes_intestini_DSM_29489__.RAST.CDS.591

2. L,L-diaminopimelate aminotransferase, EC 2.6.1.83
   LL-2,6-Diaminoheptanedioate + 2-Oxoglutarate ⇌ L-glutamate + H2O + H+ + 2,3,4,5-Tetrahydrodipicolinate  (cytoplasm)
   Genes: Muricomes_intestini_DSM_29489__.RAST.CDS.784

3. diaminopimelate epimerase, EC 5.1.1.7
   LL-2,6-Diaminoheptanedioate ⇌ meso-2,6-Diaminoheptanedioate  (cytoplasm)
   Genes: Muricomes_intestini_DSM_29489__.RAST.CDS.3588 or Muricomes_intestini_DSM_29489__.RAST.CDS.785

4. diaminopimelate decarboxylase, EC 4.1.1.20
   meso-2,6-Diaminoheptanedioate + H+ → CO2 + L-lysine  (cytoplasm)
   Genes: Muricomes_intestini_DSM_29489__.RAST.CDS.1447

5. L-2-Amino-6-oxopimelate conversion to 2,3,4,5-Tetrahydrodipicolinate (spontaneous)
   L-2-Amino-6-oxopimelate → H2O + H+ + 2,3,4,5-Tetrahydrodipicolinate  (cytoplasm)